Lipoprotein biosynthesis (signal peptide cleavage) in Bartonella ancashensis

Class: Protein modification. Proteins placed by automatic annotation (unreviewed entries).

Other members. Genes: lspA (PU02_0458, A0A0M4LS98)
